Organism: Brachypodium distachyon
Source: MapMan bin assignment (PLAZA 5.0)

Genes assigned to this bin (2):
- Bradi4g09120
- LOC100836073 (ribulose bisphosphate carboxylase/oxygenase activase A, chloroplastic)

MapMan bin: Photosynthesis > calvin cycle > ribulose-1,5-bisphosphat carboxylase/oxygenase (RuBisCo) activity > RuBisCo regulation > ATP-dependent activase (RCA)
Identifier: 1.2.1.3.2
Parent bin: Photosynthesis > calvin cycle > ribulose-1,5-bisphosphat carboxylase/oxygenase (RuBisCo) activity > RuBisCo regulation
